Hydrogen sulfide biosynthesis in Chamaesiphon polymorphus CCALA 037

Class: Sulfur metabolism. Proteins placed by automatic annotation (unreviewed entries).

Sub-pathway: sulfite from sulfate
Step 1 of 3: sulfate adenylyltransferase (EC 2.7.7.4). Genes: sat (C7B77_17370, A0A2T1GBJ1)
  sulfate + ATP + H(+) = adenosine 5'-phosphosulfate + diphosphate [RHEA:18133]
Step 2 of 3: adenylyl-sulfate kinase (EC 2.7.1.25). Genes: cysC (C7B77_22485, A0A2T1G0I9)
  adenosine 5'-phosphosulfate + ATP = 3'-phosphoadenylyl sulfate + ADP + H(+) [RHEA:24152]
